L-phenylalanine biosynthesis in Brucella oryzae

Class: Amino-acid biosynthesis. Proteins placed by automatic annotation (unreviewed entries).

Sub-pathway: phenylpyruvate from prephenate
Step 1 of 1: prephenate dehydratase (EC 4.2.1.51). Genes: C3731_15920 (A0A2S7IXD6)
  prephenate + H(+) = 3-phenylpyruvate + CO2 + H2O [RHEA:21648]
